# Tyrosine metabolism - Dermabacter vaginalis
KEGG pathway dva00350
Organism: Dermabacter vaginalis (Prokaryotes > Bacteria > Actinomycetota > Dermabacter)
Genes are placed on KEGG's reference pathway by orthology. The organism may not use every step.
Only part of this genome's gene assignments is listed here.
Class: Metabolism > Amino acid metabolism

## Reactions
L-Tyrosine <=> 3-(4-Hydroxyphenyl)pyruvate. L-Tyrosine + 2-Oxoglutarate <=> 3-(4-Hydroxyphenyl)pyruvate + L-Glutamate (R00734, EC 2.6.1.1, 2.6.1.9). Catalysed by aspartate aminotransferase: DAD186_04960; histidinol-phosphate aminotransferase: DAD186_18410.
3,4-Dihydroxyphenylethyleneglycol <=> 3,4-Dihydroxymandelaldehyde. 3,4-Dihydroxyphenylethyleneglycol + NAD+ <=> 3,4-Dihydroxymandelaldehyde + NADH + H+ (R04880, EC 1.1.1.1). Catalysed by acetaldehyde dehydrogenase / alcohol dehydrogenase: DAD186_05040.
